Cationic antimicrobial peptide (CAMP) resistance - Deinococcus radiophilus
KEGG pathway drd01503
Organism: Deinococcus radiophilus (Prokaryotes > Bacteria > Deinococcota > Deinococcus)
Genes are placed on KEGG's reference pathway by orthology. The organism may not use every step.
Class: Human Diseases > Drug resistance: antimicrobial

[Interactions and regulation (reference wiring, genes placed by orthology)]
  LMT64_06155 [acrA] binds LMT64_06150 [acrB].

[Genes]
  LMT64_01385: N-acetylmuramoyl-L-alanine amidase [K01448; EC 3.5.1.28]
  LMT64_10645: N-acetylmuramoyl-L-alanine amidase [K01448; EC 3.5.1.28]
  LMT64_11995: N-acetylmuramoyl-L-alanine amidase [K01448; EC 3.5.1.28]
  LMT64_06155: efflux RND transporter periplasmic adaptor subunit [K03585]
  LMT64_06150: efflux RND transporter permease subunit [K18138]
